L-phenylalanine biosynthesis in Rhodococcus rhodnii LMG 5362

Class: Amino-acid biosynthesis. Proteins placed by automatic annotation (unreviewed entries).

Sub-pathway: phenylpyruvate from prephenate
Step 1 of 1: prephenate dehydratase (EC 4.2.1.51). Genes: pheA (Rrhod_2404, R7WLT3)
  prephenate + H(+) = 3-phenylpyruvate + CO2 + H2O [RHEA:21648]
